Pathway: Biosynthesis of various antibiotics - Actinoplanes ianthinogenes
KEGG pathway aih00998
Organism: Actinoplanes ianthinogenes (Prokaryotes > Bacteria > Actinomycetota > Actinoplanes)
Derived from the reference map by orthology, which does not show that the pathway is active here.
Class: Metabolism > Biosynthesis of other secondary metabolites

[Reactions]
- Anthraniloyl-CoA => 2-Methylquinolin-4-ol. Anthraniloyl-CoA + 2 Malonyl-CoA <=> 2-Methylquinolin-4-ol + 3 CO2 + 3 CoA (R12049, EC 2.3.1.-). Catalysed by acyl carrier protein: acpP (Aiant_57670).
- O-Phospho-L-serine => N-[(2S)-2-Amino-2-carboxyethyl]-L-glutamate. O-Phospho-L-serine + L-Glutamate <=> N-[(2S)-2-Amino-2-carboxyethyl]-L-glutamate + Orthophosphate (R11705, EC 2.5.1.140). Catalysed by N-(2-amino-2-carboxyethyl)-L-glutamate synthase: cysK (Aiant_15110).
